Hepatocellular carcinoma - Canis lupus familiaris (dog)
KEGG pathway cfa05225
Organism: Canis lupus familiaris (dog) (Eukaryotes > Animals > Mammals > Carnivora)
The steps and any description are KEGG's general ones. This genome's genes are matched to them by orthology.
Class: Human Diseases > Cancer: specific types

Hepatocellular carcinoma (HCC) is a major type of primary liver cancer and one of the rare human neoplasms etiologically linked to viral factors. It has been shown that, after HBV/HCV infection and alcohol or aflatoxin B1 exposure, genetic and epigenetic changes occur. The recurrent mutated genes were found to be highly enriched in multiple key driver signaling processes, including telomere maintenance, TP53, cell cycle regulation, the Wnt/beta-catenin pathway (CTNNB1 and AXIN1), the phosphatidylinositol-3 kinase (PI3K)/AKT/mammalian target of rapamycin (mTOR) pathway. Recent studies using whole-exome sequencing have revealed recurrent mutations in new driver genes involved in the chromatin remodelling (ARID1A and ARID2) and the oxidative stress (NFE2L2) pathways.

Interactions and regulation (reference wiring, genes placed by orthology):
* Key: -> activation, -| inhibition, => induced expression, =| repressed expression, --- binding, -+- dissociation, ..> indirect effect, -/- lost interaction, ... state change.
* TGFA -> EGFR
* EGFR -> SHC1 group (SHC1, SHC2, SHC3, SHC4); PIK3CB group (PIK3CB, PIK3CG, PIK3CA, PIK3CD, PIK3R1, PIK3R2, PIK3R5, 100856339 [PIK3R1_2_3])
* EGFR -> PLCG1/PLCG2 (indirect effect)
* SHC1 group -> GRB2
* GRB2 -> SOS1/SOS2
* SOS1/SOS2 -> HRAS/KRAS/NRAS
* HRAS/KRAS/NRAS -> ARAF/BRAF/RAF1
* ARAF/BRAF/RAF1 -> MAP2K1/MAP2K2 (phosphorylation)
* MAP2K1/MAP2K2 -> MAPK3/MAPK1 (phosphorylation)
* PLCG1/PLCG2 -> D-myo-Inositol 1,4,5-trisphosphate; Diacylglycerol
* Diacylglycerol -> PRKCG/PRKCB/PRKCA
* PRKCG/PRKCB/PRKCA -> ELK1
* PIK3CB group -> Phosphatidylinositol-3,4,5-trisphosphate
* Phosphatidylinositol-3,4,5-trisphosphate -> AKT3/AKT2/AKT1
* AKT3/AKT2/AKT1 -> MTOR (indirect effect)
* AKT3/AKT2/AKT1 -| BAD
* BAD -| BCL2L1
* MTOR -> RPS6KB1/RPS6KB2
* Calcium cation -> PRKCG/PRKCB/PRKCA
* RB1 -/- E2F1/E2F2/E2F3
* IGF2 -> IGF1R
* IGF1R -> SHC1 group; PIK3CB group
* TERT -> DNA
* PTEN -/- Phosphatidylinositol-3,4,5-trisphosphate
* TP53 -/- CDKN1A; GADD45A/GADD45G/GADD45B; BAX; BAK1; DDB2; POLK
* the complex of CDK4/CDK6/612475 [CDK4] + CCND1 phosphorylates RB1
* RB1 -+- E2F1/E2F2/E2F3
* TGFB1/TGFB2/TGFB3 -> the complex of TGFBR1 + TGFBR2
* the complex of TGFBR1 + TGFBR2 -/- SMAD2/SMAD3
* SMAD2/SMAD3 --- SMAD4
* WNT1 group (WNT1, WNT2B, WNT2, WNT3A, WNT3, WNT4, WNT5A, WNT5B, WNT6, WNT7B, WNT7A, WNT8A, WNT8B, WNT9A, WNT9B, WNT10B, WNT10A, WNT11, WNT16) -> the complex of LRP5/LRP6 + FZD1 group (FZD1, FZD7, FZD2, FZD3, FZD4, FZD8, FZD6, FZD10, FZD9, 119863906 [FZD5_8])
* FZD1 group -> DVL1/DVL3/DVL2
* DVL1/DVL3/DVL2 --- FRAT1/106557930 [FRAT2]
* DVL1/DVL3/DVL2 -| GSK3B
* Superoxide -| KEAP1
* KEAP1 -| NFE2L2
* Acrolein -| KEAP1
* Hydroperoxyl radical -| KEAP1
* 4-Hydroxynonenal -| KEAP1
* the complex of AXIN1/AXIN2 + APC/APC2 + GSK3B -| the complex of CSNK1A1 + CTNNB1 (phosphorylation)
* Hydrogen peroxide -| KEAP1
* Nitric oxide -| KEAP1
* CTNNB1 -> TCF7 group (TCF7, TCF7L1, TCF7L2, LEF1)
* TCF7 group => MYC; CCND1
* Hydroxyl radical -| KEAP1
* NFE2L2 => HMOX1; NQO1; GSTT2B group (GSTT2B, GSTA4, MGST2, MGST1, GSTO1, GSTO2, GSTM3, MGST3, GSTP1, 100856518 [GST], 474938 [GST], 477556 [GST], 477558 [GST], 479912 [GST], 481841 [GST], 486404 [GST], 610304 [GST], 119867218 [GSTP], 476006 [GSTP], 611366 [GSTP]); TXNRD1/TXNRD3/TXNRD2
* HGF -> MET
* MET -> GRB2; GAB1
* GAB1 -> PIK3CB group
* AKT3/AKT2/AKT1 -| BAD (phosphorylation)
* the complex of ARID1B/ARID1A + ACTB/ACTG1 + PHF10/DPF1/DPF3 + ACTL6A/ACTL6B + SMARCD3/SMARCD2/SMARCD1 + SMARCE1 --- the complex of SMARCB1 + SMARCC1/SMARCC2 + SMARCA2/SMARCA4
* the complex of SMARCB1 + SMARCC1/SMARCC2 + SMARCA2/SMARCA4 --- the complex of ARID2 + PBRM1 + SMARCE1 + BRD7 + ACTB/ACTG1 + ACTL6A/ACTL6B + SMARCD3/SMARCD2/SMARCD1 + PHF10/DPF1/DPF3

Genes:
* WNT2B (483220): protein Wnt-2b [K00182]
* WNT2 (612141): protein Wnt-2 [K00182]
* WNT3A (482208): protein Wnt-3a [K00312]
* WNT3 (609107): proto-oncogene Wnt-3 [K00312]
* NQO1 (610935): NAD(P)H dehydrogenase [quinone] 1 [K00355; EC 1.6.5.2]
* WNT4 (612367): protein Wnt-4 isoform X1 [K00408]
* WNT5A (484721): protein Wnt-5a precursor [K00444]
* WNT5B (486756): protein Wnt-5b [K00444]
* WNT6 (488527): protein Wnt-6 [K00445]
* HMOX1 (442987): heme oxygenase 1 [K00510; EC 1.14.14.18]
* WNT7B (481206): protein Wnt-7b isoform X4 [K00572]
* WNT7A (607180): protein Wnt-7a [K00572]
* WNT8A (100855884): protein Wnt-8a isoform X2 [K00714]
* WNT8B (486841): protein Wnt-8b [K00714]
* GSTT2B (100686488): glutathione S-transferase theta-2B [K00799; EC 2.5.1.18]
* 100856518: glutathione S-transferase theta-3-like [K00799; EC 2.5.1.18]
* 474938: glutathione S-transferase A3 [K00799; EC 2.5.1.18]
* GSTA4 (474939): glutathione S-transferase A4 [K00799; EC 2.5.1.18]
* MGST2 (476078): microsomal glutathione S-transferase 2 isoform X1 [K00799; EC 2.5.1.18]
* 477556: glutathione S-transferase theta-1 isoform X9 [K00799; EC 2.5.1.18]
* 477558: glutathione S-transferase theta-1 [K00799; EC 2.5.1.18]
* MGST1 (477683): microsomal glutathione S-transferase 1 [K00799; EC 2.5.1.18]
* GSTO1 (477813): glutathione S-transferase omega-1 [K00799; EC 2.5.1.18]
* GSTO2 (477814): glutathione S-transferase omega-2 isoform X1 [K00799; EC 2.5.1.18]
* GSTM3 (479911): glutathione S-transferase Mu 3 isoform X1 [K00799; EC 2.5.1.18]
* 479912: glutathione S-transferase Mu 1 isoform X2 [K00799; EC 2.5.1.18]
* 481841: glutathione S-transferase-like isoform X1 [K00799; EC 2.5.1.18]
* 486404: glutathione S-transferase theta-4 isoform X1 [K00799; EC 2.5.1.18]
* MGST3 (609050): microsomal glutathione S-transferase 3 [K00799; EC 2.5.1.18]
* 610304: glutathione S-transferase A4-like [K00799; EC 2.5.1.18]
* PIK3CB (477085): phosphatidylinositol 4,5-bisphosphate 3-kinase catalytic subunit beta isoform [K00922; EC 2.7.1.153]
* PIK3CG (483266): phosphatidylinositol 4,5-bisphosphate 3-kinase catalytic subunit gamma isoform isoform X2 [K00922; EC 2.7.1.153]
* PIK3CA (488084): phosphatidylinositol 4,5-bisphosphate 3-kinase catalytic subunit alpha isoform [K00922; EC 2.7.1.153]
* PIK3CD (489644): phosphatidylinositol 4,5-bisphosphate 3-kinase catalytic subunit delta isoform isoform X3 [K00922; EC 2.7.1.153]
* WNT9A (482209): protein Wnt-9a isoform X1 [K01064]
* WNT9B (490919): protein Wnt-9b [K01064]
* PTEN (403832): phosphatidylinositol 3,4,5-trisphosphate 3-phosphatase and dual-specificity protein phosphatase PTEN [K01110; EC 3.1.3.16, 3.1.3.48, 3.1.3.67]
* PLCG1 (485874): 1-phosphatidylinositol 4,5-bisphosphate phosphodiesterase gamma-1 isoform X1 [K01116; EC 3.1.4.11]
* WNT10B (486561): protein Wnt-10b [K01357]
* WNT10A (488528): protein Wnt-10a [K01357]
* WNT11 (485183): protein Wnt-11 [K01384]
* WNT16 (612328): protein Wnt-16 isoform X3 [K01558]
* APC (479139): adenomatous polyposis coli protein isoform X1 [K02085]
* APC2 (485084): adenomatous polyposis coli protein 2 isoform X3 [K02085]
* CDK4 (481131): cyclin-dependent kinase 4 [K02089; EC 2.7.11.22]
* 612475: LOW QUALITY PROTEIN: cyclin-dependent kinase 4-like [K02089; EC 2.7.11.22]
* CDK6 (609920): cyclin-dependent kinase 6 isoform X1 [K02091; EC 2.7.11.22]
* CTNNB1 (477032): catenin beta-1 [K02105]
* AXIN1 (490099): axin-1 isoform X1 [K02157]
* BAD (483763): bcl2-associated agonist of cell death [K02158]
* BAX (403523): apoptosis regulator BAX [K02159]
* FZD2 (490937): frizzled-2 [K02235]
* FZD3 (486093): frizzled-3 isoform X1 [K02329]
* DVL1 (100855811): segment polarity protein dishevelled homolog DVL-1 isoform X2 [K02353]
* DVL3 (478650): segment polarity protein dishevelled homolog DVL-3 isoform X1 [K02353]
* DVL2 (489464): segment polarity protein dishevelled homolog DVL-2 isoform X4 [K02353]
* FZD4 (485149): frizzled-4 [K02354]
* 119863906: LOW QUALITY PROTEIN: frizzled-5 [K02375]
* FZD8 (487073): frizzled-8 [K02375]
* FZD6 (403610): frizzled-6 precursor [K02376]
* FZD1 (482294): frizzled-1 [K02432]
* FZD7 (488478): frizzled-7 [K02432]
* TCF7 (481506): LOW QUALITY PROTEIN: transcription factor 7 [K02620]
* 100856339: phosphatidylinositol 3-kinase regulatory subunit gamma isoform X1 [K02649]
* PIK3R1 (487235): phosphatidylinositol 3-kinase regulatory subunit alpha isoform X1 [K02649]
* PIK3R2 (609956): phosphatidylinositol 3-kinase regulatory subunit beta [K02649]
* PIK3R5 (612805): phosphoinositide 3-kinase regulatory subunit 5 isoform X1 [K02649]
* PRKCG (484316): protein kinase C, gamma [K02677; EC 2.7.11.13]
* PRKCB (489968): protein kinase C beta type isoform X1 [K02677, K19662; EC 2.7.11.13, 2.7.11.13]
* PRKCA (490904): protein kinase C alpha type isoform X1 [K02677; EC 2.7.11.13]
* HRAS (403735): GTPase HRas isoform 1 [K02833]
* FZD10 (486232): frizzled-10 [K02842]
* FZD9 (489809): frizzled-9 [K02842]
* LRP5 (100306933): low-density lipoprotein receptor-related protein 5 isoform X1 [K03068]
* LRP6 (477692): low-density lipoprotein receptor-related protein 6 [K03068]
* FRAT1 (486819): proto-oncogene FRAT1 [K03069]
* GSK3B (478575): glycogen synthase kinase-3 beta isoform X13 [K03083; EC 2.7.11.26]
* 106557930: LOW QUALITY PROTEIN: GSK-3-binding protein FRAT2-like [K03096]
* SOS1 (483042): son of sevenless homolog 1 (Drosophila) [K03099]
* SOS2 (490682): son of sevenless homolog 2 isoform X1 [K03099]
* WNT1 (486560): proto-oncogene Wnt-1 [K03209]
* POLK (479180): DNA polymerase kappa isoform X1 [K03511; EC 2.7.7.7]
* EGFR (404306): epidermal growth factor receptor isoform X1 [K04361; EC 2.7.10.1]
* GRB2 (483312): growth factor receptor-bound protein 2 [K04364]
* BRAF (475526): serine/threonine-protein kinase B-raf isoform X1 [K04365; EC 2.7.11.1]
* RAF1 (484648): RAF proto-oncogene serine/threonine-protein kinase isoform X1 [K04366; EC 2.7.11.1]
* MAP2K1 (478347): dual specificity mitogen-activated protein kinase kinase 1 [K04368; EC 2.7.12.2]
* MAP2K2 (611939): dual specificity mitogen-activated protein kinase kinase 2 [K04369; EC 2.7.12.2]
* MAPK3 (100855877): mitogen-activated protein kinase 3 [K04371; EC 2.7.11.24]
* MAPK1 (477575): mitogen-activated protein kinase 1 [K04371; EC 2.7.11.24]
* MAPK3 (479790): mitogen-activated protein kinase 3 [K04371; EC 2.7.11.24]
* ELK1 (491860): ETS domain-containing protein Elk-1 [K04375]
* MYC (403924): myc proto-oncogene protein [K04377]
* AXIN2 (490903): axin-2 isoform X1 [K04385]
* TGFBR2 (477039): TGF-beta receptor type-2 isoform X2 [K04388; EC 2.7.11.30]
* GADD45A (100855728): growth arrest and DNA damage-inducible protein GADD45 alpha isoform X2 [K04402]
* GADD45G (484198): growth arrest and DNA damage-inducible protein GADD45 gamma [K04402]
* GADD45B (485069): growth arrest and DNA damage-inducible protein GADD45 beta [K04402]
* TP53 (403869): cellular tumor antigen p53 [K04451]
* AKT3 (442964): RAC-gamma serine/threonine-protein kinase isoform X8 [K04456; EC 2.7.11.1]
* AKT2 (449021): RAC-beta serine/threonine-protein kinase [K04456; EC 2.7.11.1]
* AKT1 (490878): RAC-alpha serine/threonine-protein kinase [K04456; EC 2.7.11.1]
* TCF7L1 (612070): transcription factor 7-like 1 isoform X1 [K04490]
* TCF7L2 (486894): transcription factor 7-like 2 isoform X22 [K04491]
* LEF1 (478507): lymphoid enhancer-binding factor 1 isoform X1 [K04492]
* SMAD2 (480144): mothers against decapentaplegic homolog 2 isoform X1 [K04500]
* SMAD4 (476196): mothers against decapentaplegic homolog 4 isoform X2 [K04501]
* CCND1 (449028): G1/S-specific cyclin-D1 [K04503]
* BCL2L1 (403618): bcl-2-like protein 1 [K04570]
* TGFBR1 (481628): TGF-beta receptor type-1 isoform X1 [K04674; EC 2.7.11.30]
* RPS6KB1 (480580): ribosomal protein S6 kinase beta-1 isoform X3 [K04688; EC 2.7.11.1]
* RPS6KB2 (610499): ribosomal protein S6 kinase beta-2 isoform X2 [K04688; EC 2.7.11.1]
* IGF1R (442951): insulin-like growth factor 1 receptor isoform X1 [K05087; EC 2.7.10.1]
* MET (403438): hepatocyte growth factor receptor precursor [K05099; EC 2.7.10.1]
* HGF (403441): hepatocyte growth factor precursor [K05460]
* NFE2L2 (478813): nuclear factor erythroid 2-related factor 2 isoform X3 [K05638]
* ACTB (403580): actin, cytoplasmic 1 [K05692]
* ACTG1 (442937): actin, gamma 1 [K05692]
* ACTG1 (475923): actin, cytoplasmic 2 [K05692]
* PLCG2 (489692): 1-phosphatidylinositol 4,5-bisphosphate phosphodiesterase gamma-2 [K05859; EC 3.1.4.11]
* SHC1 (490439): SHC-transforming protein 1 [K06279]
* RB1 (476915): LOW QUALITY PROTEIN: retinoblastoma-associated protein isoform X5 [K06618]
* E2F1 (485839): transcription factor E2F1 [K06620, K17454]
* E2F3 (488239): transcription factor E2F3 [K06620]
* CDKN1A (474890): cyclin-dependent kinase inhibitor 1 [K06625]
* MTOR (478232): serine/threonine-protein kinase mTOR isoform X5 [K07203; EC 2.7.11.1]
* KRAS (403871): GTPase KRas isoform X1 [K07827]
* NRAS (403872): GTPase NRas [K07828]
* TGFA (403431): protransforming growth factor alpha [K08774]
* ARAF (491857): serine/threonine-protein kinase A-Raf [K08845; EC 2.7.11.1]
* CSNK1A1 (479331): casein kinase I isoform X2 [K08957; EC 2.7.11.1]
* E2F2 (100855664): transcription factor E2F2 isoform X1 [K09389]
* GAB1 (483808): GRB2-associated-binding protein 1 isoform X5 [K09593]
* DDB2 (483626): DNA damage-binding protein 2 isoform X1 [K10140]
* KEAP1 (476713): kelch-like ECH-associated protein 1 [K10456]
* TERT (403412): telomerase reverse transcriptase [K11126; EC 2.7.7.49]
* ACTL6A (478637): actin-like protein 6A isoform X3 [K11340]
* SMARCA2 (476335): probable global transcription activator SNF2L2 isoform X1 [K11647; EC 5.6.2.-]
* SMARCA4 (476710): transcription activator BRG1 isoform X3 [K11647; EC 5.6.2.-]
* SMARCB1 (486407): SWI/SNF-related matrix-associated actin-dependent regulator of chromatin subfamily B member 1 isoform X2 [K11648]
* SMARCC1 (476640): SWI/SNF complex subunit SMARCC1 [K11649]
* SMARCC2 (481107): SWI/SNF complex subunit SMARCC2 isoform X3 [K11649]
* SMARCD3 (475541): SWI/SNF-related matrix-associated actin-dependent regulator of chromatin subfamily D member 3 isoform X2 [K11650]
* SMARCD2 (480477): SWI/SNF-related matrix-associated actin-dependent regulator of chromatin subfamily D member 2 isoform X2 [K11650]
* SMARCD1 (486548): SWI/SNF-related matrix-associated actin-dependent regulator of chromatin subfamily D member 1 isoform X2 [K11650]
* SMARCE1 (608250): SWI/SNF-related matrix-associated actin-dependent regulator of chromatin subfamily E member 1 [K11651]
* ACTL6B (608417): actin-like protein 6B [K11652]
* ARID1B (484047): AT-rich interactive domain-containing protein 1B isoform X20 [K11653]
* ARID1A (487352): AT-rich interactive domain-containing protein 1A isoform X1 [K11653]
* BRD7 (478130): bromodomain-containing protein 7 isoform X1 [K11723]
* PBRM1 (476593): protein polybromo-1 isoform X50 [K11757]
* ARID2 (100688573): AT-rich interactive domain-containing protein 2 isoform X1 [K11765]
* TGFB1 (403998): transforming growth factor beta-1 proprotein isoform X1 [K13375]
* TGFB2 (488596): transforming growth factor beta-2 proprotein isoform X3 [K13376]
* TGFB3 (490796): transforming growth factor beta-3 proprotein [K13377]
* IGF2 (483664): insulin-like growth factor II isoform b precursor [K13769]
* BAK1 (481744): bcl-2 homologous antagonist/killer [K14021]
* SHC2 (611955): SHC-transforming protein 2 isoform X2 [K17447]
* SHC3 (476352): SHC-transforming protein 3 [K17448]
* SHC4 (487546): SHC-transforming protein 4 isoform X2 [K17449]
* PRKCG (100855828): protein kinase C gamma type [K19663; EC 2.7.11.13]
* TXNRD1 (474536): thioredoxin reductase 1, cytoplasmic [K22182; EC 1.8.1.9]
* TXNRD3 (484619): thioredoxin reductase 3 [K22182; EC 1.8.1.9]
* TXNRD2 (608155): thioredoxin reductase 2, mitochondrial isoform X4 [K22182; EC 1.8.1.9]
* PHF10 (475037): PHD finger protein 10 isoform X3 [K22197]
* DPF1 (484535): zinc finger protein neuro-d4 isoform X8 [K22198]
* DPF3 (611798): zinc finger protein DPF3 isoform X2 [K22198]
* SMAD3 (610902): mothers against decapentaplegic homolog 3 [K23605]
* 119867218: glutathione S-transferase P-like [K23790; EC 2.5.1.18]
* GSTP1 (476005): glutathione S-transferase pi 1 [K23790; EC 2.5.1.18]
* 476006: glutathione S-transferase P-like [K23790; EC 2.5.1.18]
* 611366: glutathione S-transferase P-like [K23790; EC 2.5.1.18]
